Ribosome - Chryseobacterium indologenes
KEGG pathway cio03010
Organism: Chryseobacterium indologenes (Prokaryotes > Bacteria > Bacteroidota > Chryseobacterium)
Projected from a reference pathway through KEGG orthologs, so not all of it need apply to this organism.
Class: Genetic Information Processing > Translation

Genes:
  CEQ15_00330: 16S ribosomal RNA [K01977]
  CEQ15_16440: 16S ribosomal RNA [K01977]
  CEQ15_17830: 16S ribosomal RNA [K01977]
  CEQ15_20810: 16S ribosomal RNA [K01977]
  CEQ15_20835: 16S ribosomal RNA [K01977]
  CEQ15_21505: 16S ribosomal RNA [K01977]
  CEQ15_00345: 23S ribosomal RNA [K01980]
  CEQ15_16425: 23S ribosomal RNA [K01980]
  CEQ15_17815: 23S ribosomal RNA [K01980]
  CEQ15_20825: 23S ribosomal RNA [K01980]
  CEQ15_20850: 23S ribosomal RNA [K01980]
  CEQ15_21520: 23S ribosomal RNA [K01980]
  rrf (CEQ15_00350): 5S ribosomal RNA [K01985]
  rrf (CEQ15_16420): 5S ribosomal RNA [K01985]
  rrf (CEQ15_17810): 5S ribosomal RNA [K01985]
  rrf (CEQ15_20830): 5S ribosomal RNA [K01985]
  rrf (CEQ15_20855): 5S ribosomal RNA [K01985]
  rrf (CEQ15_21525): 5S ribosomal RNA [K01985]
  CEQ15_01875: 30S ribosomal protein S1 [K02945]
  rpsB (CEQ15_16165): 30S ribosomal protein S2 [K02967]
  CEQ15_20455: 30S ribosomal protein S3 [K02982]
  CEQ15_20550: 30S ribosomal protein S4 [K02986]
  CEQ15_20510: 30S ribosomal protein S5 [K02988]
  CEQ15_07750: 30S ribosomal protein S6 [K02990]
  CEQ15_20340: 30S ribosomal protein S7 [K02992]
  CEQ15_20495: 30S ribosomal protein S8 [K02994]
  CEQ15_16170: 30S ribosomal protein S9 [K02996]
  CEQ15_20350: 30S ribosomal protein S10 [K02946]
  CEQ15_20545: 30S ribosomal protein S11 [K02948]
  CEQ15_20335: 30S ribosomal protein S12 [K02950]
  CEQ15_20540: 30S ribosomal protein S13 [K02952]
  CEQ15_20490: 30S ribosomal protein S14 [K02954]
  CEQ15_01205: 30S ribosomal protein S15 [K02956]
  CEQ15_13760: 30S ribosomal protein S16 [K02959]
  CEQ15_20470: 30S ribosomal protein S17 [K02961]
  rpsR (CEQ15_07755): 30S ribosomal protein S18 [K02963]
  CEQ15_20445: 30S ribosomal protein S19 [K02965]
  CEQ15_20185: 30S ribosomal protein S20 [K02968]
  CEQ15_15640: 30S ribosomal protein S21 [K02970]
  CEQ15_15810: 30S ribosomal protein THX [K19033]
  CEQ15_15520: 50S ribosomal protein L1 [K02863]
  CEQ15_20440: 50S ribosomal protein L2 [K02886]
  CEQ15_20425: 50S ribosomal protein L3 [K02906]
  CEQ15_20430: 50S ribosomal protein L4 [K02926]
  CEQ15_20485: 50S ribosomal protein L5 [K02931]
  CEQ15_20500: 50S ribosomal protein L6 [K02933]
  CEQ15_07760: 50S ribosomal protein L9 [K02939]
  CEQ15_15515: 50S ribosomal protein L10 [K02864]
  rplK (CEQ15_15525): 50S ribosomal protein L11 [K02867]
  CEQ15_15510: 50S ribosomal protein L7/L12 [K02935]
  CEQ15_16175: 50S ribosomal protein L13 [K02871]
  CEQ15_20475: 50S ribosomal protein L14 [K02874]
  CEQ15_20520: 50S ribosomal protein L15 [K02876]
  CEQ15_20460: 50S ribosomal protein L16 [K02878]
  CEQ15_20560: 50S ribosomal protein L17 [K02879]
  CEQ15_20505: 50S ribosomal protein L18 [K02881]
  CEQ15_01905: 50S ribosomal protein L19 [K02884]
  CEQ15_06035: 50S ribosomal protein L20 [K02887]
  rplU (CEQ15_17435): 50S ribosomal protein L21 [K02888]
  CEQ15_20450: 50S ribosomal protein L22 [K02890]
  CEQ15_20435: 50S ribosomal protein L23 [K02892]
  CEQ15_20480: 50S ribosomal protein L24 [K02895]
  CEQ15_19000: 50S ribosomal protein L25 [K02897]
  CEQ15_17430: 50S ribosomal protein L27 [K02899]
  CEQ15_14470: 50S ribosomal protein L28 [K02902]
  CEQ15_20465: 50S ribosomal protein L29 [K02904]
  rpmD (CEQ15_20515): 50S ribosomal protein L30 [K02907]
  CEQ15_16290: type
  rpmF (CEQ15_16055): 50S ribosomal protein L32 [K02911]
  rpmG (CEQ15_14475): 50S ribosomal protein L33 [K02913]
  CEQ15_16020: 50S ribosomal protein L34 [K02914]
  CEQ15_06040: 50S ribosomal protein L35 [K02916]
  CEQ15_20535: 50S ribosomal protein L36 [K02919]
